N-acetylneuraminate degradation in Anser cygnoides

Class: Amino-sugar metabolism. Proteins placed by automatic annotation (unreviewed entries).

Sub-pathway: D-fructose 6-phosphate from N-acetylneuraminate
Step 4 of 5: N-acetylglucosamine-6-phosphate deacetylase (EC 3.5.1.25). Genes: ENSACDG00005004488.1 (A0A8B9DE61)
  N-acetyl-D-glucosamine 6-phosphate + H2O = D-glucosamine 6-phosphate + acetate [RHEA:22936]
